Pathway: Porphyrin metabolism - Peribacillus frigoritolerans
KEGG pathway pfri00860
Organism: Peribacillus frigoritolerans (Prokaryotes > Bacteria > Bacilli > Peribacillus)
Genes are placed on KEGG's reference pathway by orthology. The organism may not use every step.
Class: Metabolism > Metabolism of cofactors and vitamins

Porphyrins are a group of chemical compounds with the backbone ring structure consisting of four linked pyrrole units. Metal complexes of porphyrins, as well as those of corrinoids with the one-carbon shorter ring structure, play important biological roles. They include iron-containing heme, magnesium-containing chlorophyll, nickel-containing coenzyme F430 and cobalt-containing cobamide (such as vitamin B12 coenzyme) as shown in this map.

[Cobalamin biosynthesis, cobyrinate a,c-diamide => cobalamin (module M00122, complete in this genome)]
1) Cob(II)yrinate a,c diamide => Adenosyl cobyrinate a,c diamide. 2 ATP + 2 Cob(II)yrinate a,c diamide + [Reduced NADPH---hemoprotein reductase] <=> 2 Triphosphate + 2 Adenosyl cobyrinate a,c diamide + [Oxidized NADPH---hemoprotein reductase] (R12184, EC 2.5.1.17). Catalysed by cob(I)alamin adenosyltransferase: L8956_26015; cob(I)alamin adenosyltransferase: L8956_11320.
2) Adenosyl cobyrinate a,c diamide => Adenosyl cobyrinate hexaamide. Adenosyl cobyrinate a,c diamide + 4 L-Glutamine + 4 ATP + 4 H2O <=> Adenosyl cobyrinate hexaamide + 4 L-Glutamate + 4 Orthophosphate + 4 ADP (R05225, EC 6.3.5.10). Catalysed by adenosylcobyric acid synthase: L8956_11325.
3) Adenosyl cobyrinate hexaamide => Adenosyl cobinamide. ATP + Adenosyl cobyrinate hexaamide + (R)-1-Aminopropan-2-ol <=> ADP + Orthophosphate + Adenosyl cobinamide (R07302, EC 6.3.1.10). Catalysed by adenosylcobinamide-phosphate synthase: cbiB (L8956_26045).
4) Adenosyl cobinamide => Adenosyl cobinamide phosphate. Adenosyl cobinamide + ATP <=> Adenosyl cobinamide phosphate + ADP (R05221, EC 2.7.1.156). Catalysed by adenosylcobinamide kinase / adenosylcobinamide-phosphate guanylyltransferase: L8956_26035. Alternatively: Adenosyl cobinamide + GTP <=> Adenosyl cobinamide phosphate + GDP (R06558, EC 2.7.1.156). Catalysed by adenosylcobinamide kinase / adenosylcobinamide-phosphate guanylyltransferase: L8956_26035.
* Alternative to steps 3-4: Adenosyl cobyrinate hexaamide => Adenosyl cobinamide phosphate. Adenosyl cobyrinate hexaamide + D-1-Aminopropan-2-ol O-phosphate + ATP <=> Adenosyl cobinamide phosphate + ADP + Orthophosphate (R06529, EC 6.3.1.10). Catalysed by adenosylcobinamide-phosphate synthase: cbiB.
5) Adenosyl cobinamide phosphate => Adenosine-GDP-cobinamide. Adenosyl cobinamide phosphate + GTP <=> Adenosine-GDP-cobinamide + Diphosphate (R05222, EC 2.7.7.62). Catalysed by adenosylcobinamide kinase / adenosylcobinamide-phosphate guanylyltransferase: L8956_26035.
6) New starting compound: Dimethylbenzimidazole => N1-(5-Phospho-alpha-D-ribosyl)-5,6-dimethylbenzimidazole. Nicotinate D-ribonucleotide + Dimethylbenzimidazole <=> Nicotinate + N1-(5-Phospho-alpha-D-ribosyl)-5,6-dimethylbenzimidazole + H+ (R04148, EC 2.4.2.21). Catalysed by nicotinate-nucleotide--dimethylbenzimidazole phosphoribosyltransferase: cobT (L8956_04920).
7) N1-(5-Phospho-alpha-D-ribosyl)-5,6-dimethylbenzimidazole => alpha-Ribazole. N1-(5-Phospho-alpha-D-ribosyl)-5,6-dimethylbenzimidazole + H2O <=> alpha-Ribazole + Orthophosphate (R04594, EC 3.1.3.73). Catalysed by alpha-ribazole phosphatase: L8956_26025.
8) Adenosine-GDP-cobinamide + alpha-Ribazole => Cobamide coenzyme. Cobamide coenzyme + GMP <=> Adenosine-GDP-cobinamide + alpha-Ribazole (R05223, EC 2.7.8.26). Catalysed by adenosylcobinamide-GDP ribazoletransferase: cobS (L8956_26030).

[Heme biosynthesis, bacteria, glutamyl-tRNA => coproporphyrin III => heme (module M00926, complete in this genome)]
1) L-Glutamyl-tRNA(Glu) => (S)-4-Amino-5-oxopentanoate. L-Glutamyl-tRNA(Glu) + NADPH + H+ <=> (S)-4-Amino-5-oxopentanoate + tRNA(Glu) + NADP+ (R04109, EC 1.2.1.70). Catalysed by glutamyl-tRNA reductase: hemA (L8956_18305).
2) (S)-4-Amino-5-oxopentanoate => 5-Aminolevulinate. 5-Aminolevulinate <=> (S)-4-Amino-5-oxopentanoate (R02272, EC 5.4.3.8). Catalysed by glutamate-1-semialdehyde 2,1-aminomutase: L8956_03915, hemL (L8956_18280).
3) 5-Aminolevulinate => Porphobilinogen. 2 5-Aminolevulinate <=> Porphobilinogen + 2 H2O (R00036, EC 4.2.1.24). Catalysed by porphobilinogen synthase: hemB (L8956_18285).
4) Porphobilinogen => Hydroxymethylbilane. 4 Porphobilinogen + H2O <=> Hydroxymethylbilane + 4 Ammonia (R00084, EC 2.5.1.61). Catalysed by hydroxymethylbilane synthase: hemC (L8956_18295).
5) Hydroxymethylbilane => Uroporphyrinogen III. Hydroxymethylbilane <=> Uroporphyrinogen III + H2O (R03165, EC 4.2.1.75). Catalysed by uroporphyrinogen-III synthase: L8956_18290, L8956_19270; uroporphyrinogen III methyltransferase / synthase: cobA (L8956_19265).
6) Uroporphyrinogen III => Coproporphyrinogen III. Uroporphyrinogen III <=> Coproporphyrinogen III + 4 CO2 (R03197, EC 4.1.1.37). Catalysed by uroporphyrinogen decarboxylase: hemE (L8956_06130).
7) Coproporphyrinogen III => Coproporphyrin III. Coproporphyrinogen III + 3 Oxygen <=> Coproporphyrin III + 3 Hydrogen peroxide (R04178, EC 1.3.3.15). Catalysed by protoporphyrinogen/coproporphyrinogen III oxidase: L8956_01155.
8) Coproporphyrin III => Fe-coproporphyrin III. Fe-coproporphyrin III + 2 H+ <=> Coproporphyrin III + Fe2+ (R11329, EC 4.99.1.9). Catalysed by protoporphyrin/coproporphyrin ferrochelatase: hemH (L8956_06135).
9) Fe-coproporphyrin III => Heme. Fe-coproporphyrin III + 2 Hydrogen peroxide <=> Heme + 2 CO2 + 4 H2O (R11522, EC 1.3.98.5). Catalysed by hydrogen peroxide-dependent heme synthase: L8956_25890.

[Siroheme biosynthesis, glutamyl-tRNA => siroheme (module M00846, complete in this genome)]
1) L-Glutamyl-tRNA(Glu) => (S)-4-Amino-5-oxopentanoate. Reaction R04109 (hemA), as in step 1 of module M00926.
2) (S)-4-Amino-5-oxopentanoate => 5-Aminolevulinate. Reaction R02272 (L8956_03915, hemL), as in step 2 of module M00926.
3) 5-Aminolevulinate => Porphobilinogen. Reaction R00036 (hemB), as in step 3 of module M00926.
4) Porphobilinogen => Hydroxymethylbilane. Reaction R00084 (hemC), as in step 4 of module M00926.
5) Hydroxymethylbilane => Uroporphyrinogen III. Reaction R03165 (L8956_18290, L8956_19270, cobA), as in step 5 of module M00926.
6) Uroporphyrinogen III => Precorrin 2. 2 S-Adenosyl-L-methionine + Uroporphyrinogen III <=> 2 S-Adenosyl-L-homocysteine + Precorrin 2 (R03194, EC 2.1.1.107). Catalysed by uroporphyrin-III C-methyltransferase: cobA (L8956_11310), cobA (L8956_12735), cobA (L8956_13205); uroporphyrinogen III methyltransferase / synthase: cobA.
7) Precorrin 2 => Sirohydrochlorin. Precorrin 2 + NAD+ <=> Sirohydrochlorin + NADH + H+ (R03947, EC 1.3.1.76). Catalysed by precorrin-2 dehydrogenase: L8956_13195.
8) Sirohydrochlorin => Siroheme. Siroheme + 2 H+ <=> Fe2+ + Sirohydrochlorin (R02864, EC 4.99.1.4). Catalysed by sirohydrochlorin ferrochelatase: L8956_13200.

[Cobalamin biosynthesis, anaerobic, uroporphyrinogen III => sirohydrochlorin => cobyrinate a,c-diamide (module M00924, partly present)]
1) Uroporphyrinogen III => Precorrin 2. Reaction R03194 (cobA), as in step 6 of module M00846.
2) Precorrin 2 => Sirohydrochlorin. Reaction R03947 (L8956_13195), as in step 7 of module M00846.
3) Sirohydrochlorin => Cobalt-sirohydrochlorin. Sirohydrochlorin + Cobalt ion <=> Cobalt-sirohydrochlorin + 2 H+ (R05807, EC 4.99.1.3). Catalysed by sirohydrochlorin cobaltochelatase: L8956_11265.
4) Cobalt-sirohydrochlorin => Cobalt-factor III. Cobalt-sirohydrochlorin + S-Adenosyl-L-methionine <=> Cobalt-factor III + S-Adenosyl-L-homocysteine (R05808, EC 2.1.1.151). Catalysed by precorrin-2/cobalt-factor-2 C20-methyltransferase: cobI (L8956_11290).
5) Cobalt-factor III => Cobalt-precorrin 4. S-Adenosyl-L-methionine + Cobalt-factor III + Reduced acceptor <=> S-Adenosyl-L-homocysteine + Cobalt-precorrin 4 + Acceptor (R11580, EC 2.1.1.272). Catalysed by cobalt-factor III methyltransferase: cobJ (L8956_11260).
6) Cobalt-precorrin 4 => Cobalt-precorrin 5A. Cobalt-precorrin 4 + S-Adenosyl-L-methionine <=> Cobalt-precorrin 5A + S-Adenosyl-L-homocysteine (R05810, EC 2.1.1.271). Catalysed by precorrin-4/cobalt-precorrin-4 C11-methyltransferase: cobM (L8956_11295).
7) Cobalt-precorrin 5A => Cobalt-precorrin 5B. Cobalt-precorrin 5A + H2O <=> Cobalt-precorrin 5B + Acetaldehyde (R07772, EC 3.7.1.12). Catalysed by cobalt-precorrin 5A hydrolase: L8956_11300.
8) Cobalt-precorrin 5B => Cobalt-precorrin 6. Cobalt-precorrin 5B + S-Adenosyl-L-methionine <=> Cobalt-precorrin 6 + S-Adenosyl-L-homocysteine (R07773, EC 2.1.1.195). Catalysed by cobalt-precorrin-5B (C1)-methyltransferase: L8956_11280.
9) Cobalt-precorrin 6 => Cobalt-dihydro-precorrin 6. Cobalt-precorrin 6 + NADH + H+ <=> Cobalt-dihydro-precorrin 6 + NAD+ (R05812, EC 1.3.1.106). Catalysed by precorrin-6A/cobalt-precorrin-6A reductase: cobK (L8956_11270).
10) Cobalt-dihydro-precorrin 6 => Cobalt-precorrin 7. Cobalt-dihydro-precorrin 6 + S-Adenosyl-L-methionine <=> Cobalt-precorrin 7 + S-Adenosyl-L-homocysteine + CO2 (R07774, EC 2.1.1.196). Catalysed by precorrin-6B C5,15-methyltransferase / cobalt-precorrin-6B C5,C15-methyltransferase: L8956_11285.
11) Cobalt-precorrin 7 => Cobalt-precorrin 8. Cobalt-precorrin 7 + S-Adenosyl-L-methionine <=> Cobalt-precorrin 8 + S-Adenosyl-L-homocysteine (R07775, EC 2.1.1.289). Catalysed by precorrin-6B C5,15-methyltransferase / cobalt-precorrin-6B C5,C15-methyltransferase: L8956_11285.
12) Cobalt-precorrin 8 <=> Cobyrinate (R05814, EC 5.4.99.60). Catalysed by precorrin-8X/cobalt-precorrin-8 methylmutase: L8956_11275.
13) Cobyrinate => Cob(II)yrinate a,c diamide. Cobyrinate + 2 L-Glutamine + 2 ATP + 2 H2O <=> Cob(II)yrinate a,c diamide + 2 L-Glutamate + 2 ADP + 2 Orthophosphate (R05815, EC 6.3.5.11). Catalysed by cobyrinic acid a,c-diamide synthase: L8956_11305.

[Heme biosynthesis, plants and bacteria, glutamate => heme (module M00121, partly present)]
1) L-Glutamate => L-Glutamyl-tRNA(Glu). Reaction R05578. No gene is listed for this step.
2) L-Glutamyl-tRNA(Glu) => (S)-4-Amino-5-oxopentanoate. Reaction R04109 (hemA), as in step 1 of module M00926.
3) (S)-4-Amino-5-oxopentanoate => 5-Aminolevulinate. Reaction R02272 (L8956_03915, hemL), as in step 2 of module M00926.
4) 5-Aminolevulinate => Porphobilinogen. Reaction R00036 (hemB), as in step 3 of module M00926.
5) Porphobilinogen => Hydroxymethylbilane. Reaction R00084 (hemC), as in step 4 of module M00926.
6) Hydroxymethylbilane => Uroporphyrinogen III. Reaction R03165 (L8956_18290, L8956_19270, cobA), as in step 5 of module M00926.
7) Uroporphyrinogen III => Coproporphyrinogen III. Reaction R03197 (hemE), as in step 6 of module M00926.
8) Coproporphyrinogen III => Protoporphyrinogen IX. Coproporphyrinogen III + 2 S-Adenosyl-L-methionine <=> Protoporphyrinogen IX + 2 CO2 + 2 L-Methionine + 2 5'-Deoxyadenosine (R06895, EC 1.3.98.3). Catalysed by oxygen-independent coproporphyrinogen III oxidase: hemW (L8956_17410).
9) Protoporphyrinogen IX => Protoporphyrin. Protoporphyrinogen IX + 3 Oxygen <=> Protoporphyrin + 3 Hydrogen peroxide (R03222, EC 1.3.3.4). Catalysed by protoporphyrinogen/coproporphyrinogen III oxidase: L8956_01155.
10) Protoporphyrin => Heme. Protoporphyrin + Fe2+ <=> Heme + 2 H+ (R00310, EC 4.98.1.1). Catalysed by protoporphyrin/coproporphyrin ferrochelatase: hemH.

[Cobalamin biosynthesis, aerobic, uroporphyrinogen III => precorrin 2 => cobyrinate a,c-diamide (module M00925, partly present)]
1) Uroporphyrinogen III => Precorrin 2. Reaction R03194 (cobA), as in step 6 of module M00846.
2) Precorrin 2 => Precorrin 3A. S-Adenosyl-L-methionine + Precorrin 2 <=> S-Adenosyl-L-homocysteine + Precorrin 3A + H+ (R03948, EC 2.1.1.130). Catalysed by precorrin-2/cobalt-factor-2 C20-methyltransferase: cobI.
3) Precorrin 3A => Precorrin 3B. Reaction R05217. No gene is listed for this step.
4) Precorrin 3B => Precorrin 4. Reaction R05180. No gene is listed for this step.
5) Precorrin 4 => Precorrin 5. S-Adenosyl-L-methionine + Precorrin 4 <=> S-Adenosyl-L-homocysteine + Precorrin 5 (R05181, EC 2.1.1.133). Catalysed by precorrin-4/cobalt-precorrin-4 C11-methyltransferase: cobM.
6) Precorrin 5 => Precorrin 6X. Reaction R05219. No gene is listed for this step.
7) Precorrin 6X => Precorrin 6Y. Precorrin 6Y + NADP+ <=> Precorrin 6X + NADPH + H+ (R05150, EC 1.3.1.54). Catalysed by precorrin-6A/cobalt-precorrin-6A reductase: cobK.
8) Precorrin 6Y => Precorrin 8X. 2 S-Adenosyl-L-methionine + Precorrin 6Y <=> 2 S-Adenosyl-L-homocysteine + Precorrin 8X + CO2 (R05149, EC 2.1.1.132). Catalysed by precorrin-6B C5,15-methyltransferase / cobalt-precorrin-6B C5,C15-methyltransferase: L8956_11285.
9) Precorrin 8X <=> Hydrogenobyrinate (R05177, EC 5.4.99.61). Catalysed by precorrin-8X/cobalt-precorrin-8 methylmutase: L8956_11275.
10) Hydrogenobyrinate => Hydrogenobyrinate a,c diamide. Hydrogenobyrinate + 2 L-Glutamine + 2 ATP + 2 H2O <=> Hydrogenobyrinate a,c diamide + 2 Orthophosphate + 2 L-Glutamate + 2 ADP (R05224, EC 6.3.5.9). Catalysed by cobyrinic acid a,c-diamide synthase: L8956_11305.
11) Hydrogenobyrinate a,c diamide => Cob(II)yrinate a,c diamide. Reaction R05227. No gene is listed for this step.

[Further reactions]
* Cob(I)yrinate a,c diamide => Adenosyl cobyrinate a,c diamide. Cob(I)yrinate a,c diamide + ATP <=> Adenosyl cobyrinate a,c diamide + Triphosphate (R05220, EC 2.5.1.17). Catalysed by cob(I)alamin adenosyltransferase: L8956_26015; cob(I)alamin adenosyltransferase: L8956_11320.
* Uroporphyrinogen I => Coproporphyrinogen I. Uroporphyrinogen I <=> Coproporphyrinogen I + 4 CO2 (R04972, EC 4.1.1.37). Catalysed by uroporphyrinogen decarboxylase: hemE.
* Heme => Heme O. Heme + H2O + trans,trans-Farnesyl diphosphate <=> Heme O + Diphosphate (R07411, EC 2.5.1.141). Catalysed by heme o synthase: cyoE (L8956_07750).
* Heme O => Heme A. Heme O + H2O + 2 Acceptor <=> Heme A + 2 Reduced acceptor (R07412, EC 1.17.99.9). Catalysed by heme a synthase: L8956_07745.
* Heme => 5-Oxo-delta-bilirubin + Fe2+. Heme + 5 Reduced acceptor + 4 Oxygen <=> 5-Oxo-delta-bilirubin + Fe2+ + Formaldehyde + 5 Acceptor + 4 H2O (R10468, EC 1.14.99.48). Catalysed by heme oxygenase (staphylobilin-producing): L8956_04465, L8956_26355.
* Cob(I)alamin => Cobamide coenzyme. ATP + Cob(I)alamin <=> Triphosphate + Cobamide coenzyme (R01492, EC 2.5.1.17). Catalysed by cob(I)alamin adenosyltransferase: L8956_26015; cob(I)alamin adenosyltransferase: L8956_11320.
* L-Threonine O-3-phosphate => D-1-Aminopropan-2-ol O-phosphate. L-Threonine O-3-phosphate <=> D-1-Aminopropan-2-ol O-phosphate + CO2 (R06530, EC 4.1.1.81). Catalysed by threonine-phosphate decarboxylase: cobD (L8956_26040).
* Cobinamide => Adenosyl cobinamide. ATP + Cobinamide <=> Triphosphate + Adenosyl cobinamide (R07268, EC 2.5.1.17). Catalysed by cob(I)alamin adenosyltransferase: L8956_26015; cob(I)alamin adenosyltransferase: L8956_11320.

[Compounds on the reference map, across all species]
L-Glutamate; Heme; Glycine; L-Threonine; Cobamide coenzyme; 5-Aminolevulinate; Bilirubin; Biliverdin; Cytochrome c; Cob(II)alamin; Siroheme; Cob(I)alamin; Porphobilinogen; Aquacob(III)alamin; Hydroxymethylbilane; Uroporphyrinogen III; Protoporphyrinogen IX; Hemoglobin; Chlorophyllide; Protoporphyrin; Precorrin 2; Uroporphyrin III; 4,5-Dioxopentanoate; Cyanocobalamin; Protochlorophyllide; L-Glutamyl-tRNA(Glu); Transferrin[Fe(II)]2; Dimethylbenzimidazole; Transferrin[Fe(III)]2; (R)-1-Aminopropan-2-ol; Coproporphyrinogen III; Aminoimidazole ribotide; Magnesium protoporphyrin; (S)-4-Amino-5-oxopentanoate; D-1-Aminopropan-2-ol O-phosphate; Magnesium protoporphyrin monomethyl ester; N1-(5-Phospho-alpha-D-ribosyl)-5,6-dimethylbenzimidazole; Chlorophyll a; Chlorophyll b; Uroporphyrinogen I; Uroporphyrin I; Coproporphyrinogen I; Coproporphyrin I; Coproporphyrin III; Precorrin 3A; Cobyrinate; Cobinamide; alpha-Ribazole; Coenzyme F430; Sirohydrochlorin; Apoferritin; Apotransferrin; Oxyhemoglobin; Myoglobin; Cytochrome a; Catalase; Peroxidase; (3Z)-Phycocyanobilin; Bilirubin beta-diglucuronide; L-Urobilinogen; I-Urobilinogen; D-Urobilinogen; L-Urobilin; Urobilin; D-Urobilin; Pheophytin a; Bacteriopheophytin; (3Z)-Phycoerythrobilin; (3Z)-Phytochromobilin; Precorrin 6Y; Precorrin 6X; Hydrogenobyrinate; Precorrin 3B; Precorrin 4; Precorrin 8X; Precorrin 5; Hydrogenobyrinate a,c diamide; Cob(II)yrinate a,c diamide; Cob(I)yrinate a,c diamide; Adenosyl cobyrinate a,c diamide; Adenosyl cobyrinate hexaamide; Adenosyl cobinamide; Adenosyl cobinamide phosphate; Adenosine-GDP-cobinamide; Bacteriochlorophyll a; Bacteriochlorophyll b; Cobalt-sirohydrochlorin; Cobalt-precorrin 4; Cobalt-precorrin 6; Cobalt-dihydro-precorrin 6; Cobalt-precorrin 8; 15,16-Dihydrobiliverdin; 13(1)-Hydroxy-magnesium-protoporphyrin IX 13-monomethyl ester; 13(1)-Oxo-magnesium-protoporphyrin IX 13-monomethyl ester; Divinylprotochlorophyllide; Divinyl chlorophyllide a; Divinylchlorophyll a; Zn-Bacteriochlorophyll a; L-Threonine O-3-phosphate; Fe2+; Fe3+; Heme A; Heme O; Cobalt-precorrin 5A; Cobalt-precorrin 5B; Cobalt-precorrin 7; 7(1)-Hydroxychlorophyllide a; Chlorophyllide b; Cobalt-factor III; Pheophorbide a; Red chlorophyll catabolite; Pyropheophorbide a; Primary fluorescent chlorophyll catabolite; 7(1)-Hydroxychlorophyll a; 3-Vinylbacteriochlorophyllide a; 3-Hydroxyethylbacteriochlorophyllide a; 3-Hydroxyethylchlorophyllide a; Bacteriochlorophyllide a; Bacteriochlorophyllide b; 8-Ethyl-12-methyl-3-vinylbacteriochlorophyllide d; Bacteriochlorophyllide d; Bacteriochlorophyllide c; Bacteriochlorophyll d; Bacteriochlorophyll c; Ferritin; 5-Oxo-delta-bilirubin; Geranylgeranyl bacteriochlorophyllide a; Fe-coproporphyrin III; 8,12-Diethyl-3-vinylbacteriochlorophyllide d; 12-Ethyl-8-propyl-3-vinylbacteriochlorophyllide d; 12-Ethyl-8-isobutyl-3-vinylbacteriochlorophyllide d; 8-Ethyl-12-methylbacteriochlorophyllide d; 8,12-Diethylbacteriochlorophyllide d; 12-Ethyl-8-propylbacteriochlorophyllide d; 12-Ethyl-8-isobutylbacteriochlorophyllide d; Geranylgeranyl bacteriochlorophyllide b; Nickel-sirohydrochlorin; Nickel-sirohydrochlorin a,c-diamide; 15,17(3)-Seco-F430-17(3)-acid; Bacteriochlorophyllide e; Biliverdin-IX-delta; Biliverdin-IX-beta; 5-Hydroxybenzimidazole; 12,18-Didecarboxysiroheme; Dihydro-heme d1; Heme d1; 5-Methoxybenzimidazole; 5-Methoxy-6-methylbenzimidazole

[Modules complete in this genome]
* Cobalamin biosynthesis, cobyrinate a,c-diamide => cobalamin (M00122)
* Siroheme biosynthesis, glutamyl-tRNA => siroheme (M00846)
* Heme biosynthesis, bacteria, glutamyl-tRNA => coproporphyrin III => heme (M00926)

[Related pathways]
* Purine metabolism; Alanine, aspartate and glutamate metabolism; Glycine, serine and threonine metabolism; Riboflavin metabolism
